AGORA2 Paenibacillus senegalensis JC66: Exchange/demand reaction
Organism: Paenibacillus senegalensis JC66
119 reactions and 120 genes.
Reactions are grouped by the subsystem they have in other AGORA2 strains.

1. Demand for ATP, Cytosolic
   ATP + H2O → ADP + H+ + phosphate  (cytoplasm)

2. DNA replication
   → DNA replication  (cytoplasm)
   Genes: PSHG_RS05280 and unknown gene and PSHG_RS14375 and (PSHG_RS09045 or PSHG_RS03390 or PSHG_RS16500) and (PSHG_RS14175 or PSHG_RS24820) and PSHG_RS24630 and PSHG_RS05015 and PSHG_RS13760 and unknown genes and (PSHG_RS23510 or PSHG_RS28855 or PSHG_RS23470 or PSHG_RS29665) and PSHG_RS03795 and (PSHG_RS11805 or PSHG_RS23520) and PSHG_RS24650 and PSHG_RS03645 and PSHG_RS23415 and PSHG_RS14370 and (PSHG_RS19360 or PSHG_RS24510) and PSHG_RS24655 and PSHG_RS24625 and PSHG_RS04015 and PSHG_RS24975 and PSHG_RS06780

3. Protein biosynthesis
   → Protein biosynthesis  (cytoplasm)
   Genes: PSHG_RS25355 and PSHG_RS25195 and PSHG_RS25265 and PSHG_RS24670 and PSHG_RS04005 and PSHG_RS21080 and PSHG_RS03715 and PSHG_RS25330 and PSHG_RS25320 and PSHG_RS25070 and PSHG_RS25170 and PSHG_RS25325 and PSHG_RS24505 and PSHG_RS25270 and PSHG_RS05730 and PSHG_RS25205 and PSHG_RS25280 and PSHG_RS25350 and (PSHG_RS11360 or PSHG_RS25415) and PSHG_RS24450 and PSHG_RS10195 and (PSHG_RS01725 or PSHG_RS16060) and PSHG_RS24515 and PSHG_RS25120 and PSHG_RS06115 and PSHG_RS03750 and PSHG_RS25245 and unknown gene and PSHG_RS25275 and unknown gene and PSHG_RS25235 and PSHG_RS21085 and (PSHG_RS27985 or PSHG_RS30200) and PSHG_RS29045 and PSHG_RS05275 and PSHG_RS25225 and PSHG_RS10200 and PSHG_RS09935 and PSHG_RS25165 and PSHG_RS25125 and PSHG_RS03435 and PSHG_RS25200 and unknown gene and PSHG_RS25080 and unknown gene and PSHG_RS30155 and (PSHG_RS20530 or PSHG_RS04660) and PSHG_RS25220 and PSHG_RS09940 and PSHG_RS25240 and PSHG_RS03960 and PSHG_RS25290 and PSHG_RS24765 and PSHG_RS03340 and PSHG_RS04205 and PSHG_RS24615 and PSHG_RS03840 and (PSHG_RS22680 or PSHG_RS16255) and PSHG_RS25285 and PSHG_RS25215 and PSHG_RS25255 and (PSHG_RS30205 or PSHG_RS17350) and PSHG_RS25340 and PSHG_RS25130 and PSHG_RS06030 and PSHG_RS25230 and PSHG_RS06040 and PSHG_RS05775 and PSHG_RS05340 and PSHG_RS05770 and (PSHG_RS04210 or PSHG_RS21390) and PSHG_RS14775 and PSHG_RS21090 and PSHG_RS25210 and PSHG_RS05105 and PSHG_RS25190 and PSHG_RS07065

4. RNA transcription
   → RNA transcription  (cytoplasm)
   Genes: PSHG_RS24610 and PSHG_RS03800 and (PSHG_RS12620 or PSHG_RS05010) and PSHG_RS25145 and PSHG_RS24420 and PSHG_RS25335 and PSHG_RS03380 and unknown gene and PSHG_RS03735 and PSHG_RS24425 and PSHG_RS29035 and PSHG_RS13950 and unknown gene

Boundary reactions, cytoplasm, leaves the system: 4-Hydroxy-benzyl alcohol; 5-deoxyribose; 5-Methylthio-D-ribose; Biotin.

Boundary reactions, extracellular, both ways: 1,2-Diacyl-sn-glycerol (dioctadecanoyl, n-C18:0); meso-2,6-Diaminoheptanedioate; L-cysteate(1-); Acetate; Acetaldehyde; N-acetyl-D-glucosamine; Adenosylcobalamin; L-alanyl-L-aspartate; L-alanyl-L-glutamine; L-alanyl-L-glutamate; L-alanylglycine; L-alanyl-L-histidine; L-alanyl-L-leucine; L-alanyl-L-threonine; L-arabinose; Arbutin; Arsenobetaine; Biotin; butanesulfonate; benzoate; Benzamide; calcium(2+); Cob(I)alamin; Cob(II)alamin; Cadmium; L-cysteinylglycine; Choline; Choline sulfate; Citrate; Chloride; Carbon dioxide; Co2+; L-Carnitine; crotonobetaine; Cu2+; 2-deoxy-D-ribose; ethanesulfonate; Ethanol; Fe2+; Fe3+; Ferrichrome; Formate; D-Fructose; galactitol; D-Glucosamine; gamma-butyrobetaine; glycolaldehyde; D-glucose; D-gluconate; Glycyl-L-asparagine; Glycyl-L-aspartate; glycine betaine; Glycerol 3-phosphate; Gly-Cys; Glycyl-L-glutamine; Glycyl-L-glutamate; Glycylleucine; Glycyl-L-methionine; Glycylphenylalanine; Glycylproline; Glycyl-L-tyrosine; proton; Water; hexanesulfonate; Hg2+; Hypoxanthine; L-isoleucine; Isethionic acid; potassium; L-lactate; Lactose; L-leucine; Maltose; Maltohexaose; maltotriose; D-Mannose; L-methionyl-L-alanine; magnesium; Mn2+; D-Mannitol; 3-(n-Morpholino)Propanesulfonic Acid; Menaquinone 7; methanesulfonate; Sodium; Ammonium; O2; oxalate(2-); Lead; Protoheme; hydrogenphosphate; L-proline; Putrescine; D-ribose; Salicin; D-glucitol; L-serine; sulfate; Spermidine; Succinate; Sucrose; sulfoacetate; Taurine; Thiamin; Trehalose; thiosulfate(2-); uracil; L-valine; Xanthine; Zinc.

Boundary reactions, cytoplasm, both ways: Produced biomass; Peptidoglycan polymer (n-1 subunits).